(S)-3-hydroxy-3-methylglutaryl-CoA degradation in Rhodospira trueperi

Class: Metabolic intermediate metabolism. Proteins placed by automatic annotation (unreviewed entries).

Sub-pathway: acetoacetate from (S)-3-hydroxy-3-methylglutaryl-CoA
Step 1 of 1: hydroxymethylglutaryl-CoA lyase (EC 4.1.3.4). Genes: SAMN05421720_11231 (A0A1G7FQN7)
  (3S)-3-hydroxy-3-methylglutaryl-CoA = acetoacetate + acetyl-CoA [RHEA:24404]
